Menaquinone biosynthesis in Stenotrophobium rhamnosiphilum

Class: Quinol/quinone metabolism. Proteins placed by automatic annotation (unreviewed entries).

Sub-pathway: menaquinol from 1,4-dihydroxy-2-naphthoate
Step 2 of 2: demethylmenaquinone methyltransferase (EC 2.1.1.163); 2-methoxy-6-polyprenyl-1,4-benzoquinol methylase (EC 2.1.1.201). Genes: ubiE (CJD38_15545, A0A2T5MCP9)
  a 2-demethylmenaquinol + S-adenosyl-L-methionine = a menaquinol + S-adenosyl-L-homocysteine + H(+) [RHEA:42640]
  a 2-methoxy-6-(all-trans-polyprenyl)benzene-1,4-diol + S-adenosyl-L-methionine = a 5-methoxy-2-methyl-3-(all-trans-polyprenyl)benzene-1,4-diol + S-adenosyl-L-homocysteine + H(+) [RHEA:28286]
